# RNA polymerase - Borrelia parkeri
KEGG pathway bpak03020
Organism: Borrelia parkeri (Prokaryotes > Bacteria > Spirochaetota > Borrelia)
Projected from a reference pathway through KEGG orthologs, so not all of it need apply to this organism.
Class: Genetic Information Processing > Transcription

[Genes]
* X966_01920: DNA-directed RNA polymerase subunit beta [K03043; EC 2.7.7.6]
* X966_01915: DNA-directed RNA polymerase subunit beta' [K03046; EC 2.7.7.6]
* X966_02535: DNA-directed RNA polymerase subunit alpha [K03040; EC 2.7.7.6]
